Cyanoamino acid metabolism - Enterococcus gilvus
KEGG pathway egv00460
Organism: Enterococcus gilvus (Prokaryotes > Bacteria > Bacilli > Enterococcus)
Projected from a reference pathway through KEGG orthologs, so not all of it need apply to this organism.
Class: Metabolism > Metabolism of other amino acids

[Reactions]
alpha-Aminopropiononitrile => Alanine. alpha-Aminopropiononitrile + 2 H2O <=> Alanine + Ammonia (R03542, EC 3.5.5.1). Catalysed by nitrilase: EGCR1_17400.
gamma-Amino-gamma-cyanobutanoate => Glutamate. gamma-Amino-gamma-cyanobutanoate + 2 H2O <=> Glutamate + Ammonia (R01887, EC 3.5.5.1). Catalysed by nitrilase: EGCR1_17400.
L-Asparagine => L-Aspartate. L-Asparagine + H2O <=> L-Aspartate + Ammonia (R00485, EC 3.5.1.1). Catalysed by L-asparaginase: EGCR1_01375.
Dhurrin => (S)-4-Hydroxymandelonitrile. Dhurrin + H2O <=> (S)-4-Hydroxymandelonitrile + beta-D-Glucose (R10035, EC 3.2.1.21). Catalysed by beta-glucosidase: EGCR1_00620; beta-glucosidase: EGCR1_00720.
Glycine <=> L-Serine. 5,10-Methylenetetrahydrofolate + Glycine + H2O <=> Tetrahydrofolate + L-Serine (R00945, EC 2.1.2.1). Catalysed by glycine hydroxymethyltransferase: EGCR1_08615.
Prunasin => Mandelonitrile. Prunasin + H2O <=> Mandelonitrile + D-Glucose (R02558, EC 3.2.1.21). Catalysed by beta-glucosidase: EGCR1_00620; beta-glucosidase: EGCR1_00720.
Amygdalin => Prunasin. Prunasin + D-Glucose <=> Amygdalin + H2O (R02985, EC 3.2.1.21). Catalysed by beta-glucosidase: EGCR1_00620; beta-glucosidase: EGCR1_00720.
Lotaustralin => (2R)-2-Hydroxy-2-methylbutanenitrile. Lotaustralin + H2O <=> (2R)-2-Hydroxy-2-methylbutanenitrile + beta-D-Glucose (R10039, EC 3.2.1.21). Catalysed by beta-glucosidase: EGCR1_00620; beta-glucosidase: EGCR1_00720.
Linamarin => Acetone cyanohydrin. Linamarin + H2O <=> Acetone cyanohydrin + beta-D-Glucose (R10040, EC 3.2.1.21). Catalysed by beta-glucosidase: EGCR1_00620; beta-glucosidase: EGCR1_00720.
